NAD(+) biosynthesis in Hymenobacter lutimineralis

Class: Cofactor biosynthesis. Proteins placed by automatic annotation (unreviewed entries).

Sub-pathway: nicotinate D-ribonucleotide from nicotinate
Step 1 of 1: nicotinate phosphoribosyltransferase (EC 6.3.4.21). Genes: FY528_05405 (A0A5D6VB12)
  5-phospho-alpha-D-ribose 1-diphosphate + nicotinate + ATP + H2O = nicotinate beta-D-ribonucleotide + ADP + phosphate + diphosphate [RHEA:36163]

Sub-pathway: quinolinate from L-kynurenine
Step 1 of 3: kynurenine 3-monooxygenase (EC 1.14.13.9). Genes: kmo (FY528_11820, A0A5D6UZR3)
  L-kynurenine + NADPH + O2 + H(+) = 3-hydroxy-L-kynurenine + NADP(+) + H2O [RHEA:20545]
Step 2 of 3: kynureninase (EC 3.7.1.3). Genes: kynU (FY528_11800, A0A5D6V1P9)
  3-hydroxy-L-kynurenine + H2O = 3-hydroxyanthranilate + L-alanine + H(+) [RHEA:25143]
  L-kynurenine + H2O = anthranilate + L-alanine + H(+) [RHEA:16813]
Step 3 of 3: 3-hydroxyanthranilate 3,4-dioxygenase (EC 1.13.11.6). Genes: nbaC (FY528_11765, A0A5D6V0V3)
  3-hydroxyanthranilate + O2 = (2Z,4Z)-2-amino-3-carboxymuconate 6-semialdehyde [RHEA:17953]

Sub-pathway: nicotinate D-ribonucleotide from quinolinate
Step 1 of 1: nicotinate-nucleotide diphosphorylase (carboxylating) (EC 2.4.2.19). Genes: nadC (FY528_10715, A0A5D6V2J5)
  nicotinate beta-D-ribonucleotide + CO2 + diphosphate = quinolinate + 5-phospho-alpha-D-ribose 1-diphosphate + 2 H(+) [RHEA:12733]

Sub-pathway: deamido-NAD(+) from nicotinate D-ribonucleotide
Step 1 of 1: nicotinate-nucleotide adenylyltransferase (EC 2.7.7.18). Genes: nadD (FY528_02685, A0A5D6VFH3)
  nicotinate beta-D-ribonucleotide + ATP + H(+) = deamido-NAD(+) + diphosphate [RHEA:22860]

Sub-pathway: NAD(+) from deamido-NAD(+) (L-Gln route)
Step 1 of 1: NAD(+) synthase (glutamine-hydrolyzing) (EC 6.3.5.1). Genes: nadE (FY528_20140, A0A5D6UTG8)
  deamido-NAD(+) + L-glutamine + ATP + H2O = L-glutamate + AMP + diphosphate + NAD(+) + H(+) [RHEA:24384]
